Glyoxylate and dicarboxylate metabolism - Comamonas resistens
KEGG pathway crj00630
Organism: Comamonas resistens (Prokaryotes > Bacteria > Betaproteobacteria > Comamonas)
Genes are placed on KEGG's reference pathway by orthology. The organism may not use every step.
Class: Metabolism > Carbohydrate metabolism

## Glyoxylate cycle (module M00012, complete in this genome)
(1) Acetyl-CoA + Oxaloacetate <=> Citrate. Citrate + CoA <=> Acetyl-CoA + H2O + Oxaloacetate (R00351, EC 2.3.3.1). Catalysed by citrate synthase: QMY55_16645.
(2) Citrate <=> cis-Aconitate. Citrate <=> cis-Aconitate + H2O (R01325, EC 4.2.1.3). Catalysed by aconitate hydratase: QMY55_16515; aconitate hydratase 2 / 2-methylisocitrate dehydratase: acnB (QMY55_16590).
(3) cis-Aconitate <=> Isocitrate. Isocitrate <=> cis-Aconitate + H2O (R01900, EC 4.2.1.3). Catalysed by aconitate hydratase: QMY55_16515; aconitate hydratase 2 / 2-methylisocitrate dehydratase: acnB.
(4) Isocitrate => Glyoxylate. Isocitrate <=> Succinate + Glyoxylate (R00479, EC 4.1.3.1). Catalysed by isocitrate/methylisocitrate lyase: aceA (QMY55_14955).
(5) Acetyl-CoA + Glyoxylate <=> (S)-Malate. (S)-Malate + CoA <=> Acetyl-CoA + H2O + Glyoxylate (R00472, EC 2.3.3.9). Catalysed by malate synthase: QMY55_23185.
(6) (S)-Malate <=> Oxaloacetate. (S)-Malate + NAD+ <=> Oxaloacetate + NADH + H+ (R00342, EC 1.1.1.37). Catalysed by malate dehydrogenase: QMY55_16610.

## Propanoyl-CoA metabolism, propanoyl-CoA => succinyl-CoA (module M00741, partly present)
(1) Propanoyl-CoA => (S)-Methylmalonyl-CoA. ATP + Propanoyl-CoA + HCO3- <=> ADP + Orthophosphate + (S)-Methylmalonyl-CoA (R01859, EC 6.4.1.3). Catalysed by propionyl-CoA carboxylase alpha subunit: QMY55_11930; propionyl-CoA carboxylase beta subunit: QMY55_11935; acetyl-CoA/propionyl-CoA/long-chain acyl-CoA carboxylase, biotin carboxylase, biotin carboxyl carrier protein: QMY55_03090.
(2) (S)-Methylmalonyl-CoA => (R)-Methylmalonyl-CoA. Reaction R02765. No gene is listed for this step.
(3) (R)-Methylmalonyl-CoA <=> Succinyl-CoA (R00833, EC 5.4.99.2). Catalysed by methylmalonyl-CoA mutase: scpA (QMY55_11945).

## Further reactions
  Acetyl-CoA => Acetoacetyl-CoA. 2 Acetyl-CoA <=> CoA + Acetoacetyl-CoA (R00238, EC 2.3.1.9). Catalysed by acetyl-CoA C-acetyltransferase: QMY55_00075, QMY55_02610, QMY55_06835, QMY55_06865, QMY55_09120, QMY55_10410, QMY55_10600, QMY55_12065, QMY55_14350, QMY55_14800.
  Acetoacetyl-CoA => (R)-3-Hydroxybutanoyl-CoA. (R)-3-Hydroxybutanoyl-CoA + NADP+ <=> Acetoacetyl-CoA + NADPH + H+ (R01977, EC 1.1.1.36). Catalysed by acetoacetyl-CoA reductase: phbB (QMY55_12060).
  2-Phosphoglycolate => Glycolate. 2-Phosphoglycolate + H2O <=> Glycolate + Orthophosphate (R01334, EC 3.1.3.18). Catalysed by phosphoglycolate phosphatase: QMY55_05295, QMY55_22840.
  Glycolate + Oxygen <=> Glyoxylate + Hydrogen peroxide (R00475, EC 1.1.3.15). Catalysed by glycolate dehydrogenase FAD-linked subunit: QMY55_21620; glycolate dehydrogenase FAD-binding subunit: glcE (QMY55_01020); glycolate dehydrogenase iron-sulfur subunit: glcF (QMY55_01015).
  Glycine => L-Serine. 5,10-Methylenetetrahydrofolate + Glycine + H2O <=> Tetrahydrofolate + L-Serine (R00945, EC 2.1.2.1). Catalysed by glycine hydroxymethyltransferase: glyA (QMY55_15850).
  Hydroxypyruvate => D-Glycerate. D-Glycerate + NAD+ <=> Hydroxypyruvate + NADH + H+ (R01388, EC 1.1.1.81). Catalysed by glyoxylate/hydroxypyruvate/2-ketogluconate reductase: QMY55_07505; glyoxylate/hydroxypyruvate reductase: QMY55_02770.
  Hydroxypyruvate => D-Glycerate. D-Glycerate + NADP+ <=> Hydroxypyruvate + NADPH + H+ (R01392, EC 1.1.1.79, 1.1.1.81). Catalysed by glyoxylate/hydroxypyruvate/2-ketogluconate reductase: QMY55_07505; glyoxylate/hydroxypyruvate reductase: QMY55_02770.
  Glycine => Ammonia. Glycine + Tetrahydrofolate + NAD+ <=> 5,10-Methylenetetrahydrofolate + Ammonia + CO2 + NADH + H+ (R01221, EC 1.4.1.27). Catalysed by glycine cleavage system P protein (glycine dehydrogenase): gcvP (QMY55_13080); dihydrolipoyl dehydrogenase: lpdA (QMY55_11555), lpdA (QMY55_13245), QMY55_22790; glycine cleavage system T protein (aminomethyltransferase): gcvT (QMY55_13065); glycine cleavage system H protein: gcvH (QMY55_13070).
  Glyoxylate => 2-Hydroxy-3-oxopropanoate. 2 Glyoxylate <=> 2-Hydroxy-3-oxopropanoate + CO2 (R00013, EC 4.1.1.47). Catalysed by tartronate-semialdehyde synthase: gcl (QMY55_18220).
  Formate <=> CO2. Formate + NAD+ <=> H+ + CO2 + NADH (R00519, EC 1.17.1.9). Catalysed by formate dehydrogenase major subunit: fdnG (QMY55_13265), fdhF (QMY55_18715); formate dehydrogenase iron-sulfur subunit: fdxH (QMY55_13270), QMY55_18720; formate dehydrogenase subunit delta: QMY55_18710; formate dehydrogenase subunit gamma: QMY55_13275.
  Glycolate <=> Glyoxylate. Glycolate + NADP+ <=> Glyoxylate + NADPH + H+ (R00465, EC 1.1.1.79). Catalysed by glyoxylate/hydroxypyruvate/2-ketogluconate reductase: QMY55_07505; glyoxylate/hydroxypyruvate reductase: QMY55_02770.
  Glycolate => Glyoxylate. Glycolate + Acceptor <=> Glyoxylate + Reduced acceptor (R00476, EC 1.1.99.14). Catalysed by glycolate dehydrogenase FAD-linked subunit: QMY55_21620; glycolate dehydrogenase FAD-binding subunit: glcE; glycolate dehydrogenase iron-sulfur subunit: glcF.
  L-Glutamate => L-Glutamine. ATP + L-Glutamate + Ammonia <=> ADP + Orthophosphate + L-Glutamine (R00253, EC 6.3.1.2). Catalysed by glutamine synthetase: glnA (QMY55_16055).
  Hydroxypyruvate <=> 2-Hydroxy-3-oxopropanoate (R01394, EC 5.3.1.22). Catalysed by hydroxypyruvate isomerase: hyi (QMY55_18215).
  D-Glycerate <=> 2-Hydroxy-3-oxopropanoate. D-Glycerate + NAD+ <=> 2-Hydroxy-3-oxopropanoate + NADH + H+ (R01745, EC 1.1.1.60). Catalysed by 2-hydroxy-3-oxopropionate reductase: glxR (QMY55_18210).
  D-Glycerate <=> 2-Hydroxy-3-oxopropanoate. D-Glycerate + NADP+ <=> 2-Hydroxy-3-oxopropanoate + NADPH + H+ (R01747, EC 1.1.1.60). Catalysed by 2-hydroxy-3-oxopropionate reductase: glxR.
  D-Glycerate => 2-Phospho-D-glycerate. D-Glycerate + ATP <=> 2-Phospho-D-glycerate + ADP (R08572, EC 2.7.1.165). Catalysed by glycerate 2-kinase: QMY55_18230.
  Acetate => Acetyl-CoA. ATP + Acetate + CoA <=> AMP + Diphosphate + Acetyl-CoA (R00235, EC 6.2.1.1). Catalysed by acetyl-CoA synthetase: acs (QMY55_07295).
  4-Hydroxy-2-oxoglutarate <=> Pyruvate + Glyoxylate (R00470, EC 4.1.3.42). Catalysed by 2-dehydro-3-deoxyphosphogluconate aldolase / (4S)-4-hydroxy-2-oxoglutarate aldolase: eda (QMY55_16810).
  N-Formylderivatives => Formate. N-Formyl-L-glutamate + H2O <=> Formate + L-Glutamate (R00525, EC 3.5.1.68). Catalysed by N-formylglutamate deformylase: hutG (QMY55_00905).
  N-Formylderivatives => Formate. 10-Formyltetrahydrofolate + H2O <=> Formate + Tetrahydrofolate (R00944, EC 3.5.1.10). Catalysed by formyltetrahydrofolate deformylase: purU (QMY55_21600).
  N-Formylderivatives => Formate. L-Formylkynurenine + H2O <=> Formate + L-Kynurenine (R01959, EC 3.5.1.9). Catalysed by arylformamidase: kynB (QMY55_17980).
  meso-Tartaric acid <=> 2-Hydroxy-3-oxosuccinate. meso-Tartaric acid + NAD+ <=> 2-Hydroxy-3-oxosuccinate + NADH + H+ (R02545, EC 1.1.1.93). Catalysed by tartrate dehydrogenase/decarboxylase / D-malate dehydrogenase: QMY55_17205.
  (R,R)-Tartaric acid <=> 2-Hydroxy-3-oxosuccinate. (R,R)-Tartaric acid + NAD+ <=> 2-Hydroxy-3-oxosuccinate + NADH + H+ (R06180, EC 1.1.1.93). Catalysed by tartrate dehydrogenase/decarboxylase / D-malate dehydrogenase: QMY55_17205.

## Modules complete in this genome
  Glyoxylate cycle (M00012)
  Glycine cleavage system (M00621)
